Flp/Tad pili in Caldisphaera lagunensis DSM 15908

Genome GCF_000317795.1 (Crenarchaeota); 1 of 12 orthologous groups present.

- TadB, Flp/Tad pilus assembly platform protein TadB (COG4965): CALAG_RS06115 (WP_015232866.1, 300 aa)
Not found in this genome: CpaA (COG4960), CpaB (COG3745), CpaC (COG4964), CpaE (COG4963), CpaF (COG4962), Flp (COG3847), RcpB (COG6008), TadC (COG2064), TadD (COG5010), TadE (COG4961), TadF (COG6007)
